Glycerophospholipid metabolism in Vibrio astriarenae

Class: Membrane lipid metabolism. Proteins placed by automatic annotation (unreviewed entries).

Member: glycerol-3-phosphate dehydrogenase [NAD(P)(+)] (EC 1.1.1.94); glycerol-3-phosphate dehydrogenase (NAD(+)) (EC 1.1.1.8). Genes: gpsA (GT360_01290, A0A7Z2T0T6)
  sn-glycerol 3-phosphate + NAD(+) = dihydroxyacetone phosphate + NADH + H(+) [RHEA:11092]
  sn-glycerol 3-phosphate + NADP(+) = dihydroxyacetone phosphate + NADPH + H(+) [RHEA:11096]
